Chlorella Ohadii GEM (fayazsoleymani/c_ohadii_GEM): Calvin-Benson-Bassham cycle
Organism: Chlorella ohadii
15 reactions and 21 genes.

1. fructose-1,6-bisphosphate aldolase;D-fructose-1,6-bisphosphate D-glyceraldehyde-3-phosphate-lyase (glycerone-phosphate-forming);fructose bisphosphate aldolase;fructose-bisphosphate aldolase;D-fructose 1,6-bisphosphate aldolase (F16ALDOLASE-RXN), EC 4.1.2.13
   beta-D-fructose 1,6-bisphosphate -> D-glyceraldehyde 3-phosphate + glycerone phosphate  (chloroplast)
   Genes: KAI7844816.1 or KAI7838012.1 or KAI7840511.1 or KAI7838013.1 or KAI7840764.1

2. sedoheptulose-1,7-bisphosphate aldolase;sedoheptulose bisphosphate aldolase (SEDOBISALDOL-RXN), EC 4.1.2.13
   glycerone phosphate + D-erythrose 4-phosphate -> D-sedoheptulose 1,7-bisphosphate  (chloroplast)
   Genes: KAI7844816.1 or KAI7838012.1 or KAI7840511.1 or KAI7838013.1 or KAI7840764.1

3. sedoheptulose bisphosphatase (SEDOHEPTULOSE-BISPHOSPHATASE-RXN), EC 3.1.3.37
   D-sedoheptulose 1,7-bisphosphate + H2O -> D-SEDOHEPTULOSE-7-P + phosphate  (chloroplast)
   Genes: KAI7838948.1 or KAI7841302.1

4. sedoheptulose-7-phosphate:D-glyceraldehyde-3-phosphate glycoaldehyde transferase;transketolase (1TRANSKETO-RXN), EC 2.2.1.1
   D-SEDOHEPTULOSE-7-P + D-glyceraldehyde 3-phosphate -> RIBOSE-5P + D-xylulose 5-phosphate  (chloroplast)
   Genes: KAI7835555.1

5. ribulose-phosphate 3-epimerase;ribulose phosphate 3-epimerase;pentose-5-phosphate 3-epimerase (RIBULP3EPIM-RXN), EC 5.1.3.1
   D-xylulose 5-phosphate -> D-ribulose 5-phosphate  (chloroplast)
   Genes: KAI7843112.1 and KAI7845266.1

6. phosphoribulokinase (PHOSPHORIBULOKINASE-RXN), EC 2.7.1.19
   D-ribulose 5-phosphate + ATP -> D-ribulose-1,5-bisphosphate + H+ + ADP  (chloroplast)
   Genes: KAI7837150.1

7. ribulose bisphosphate carboxylase (RIBULOSE-BISPHOSPHATE-CARBOXYLASE-RXN), EC 4.1.1.39
   D-ribulose-1,5-bisphosphate + H2O + CO2 -> 2 H+ + 2 3-phospho-D-glycerate  (chloroplast)
   Genes: KAI7837191.1

8. phosphoglycerate kinase;3-phosphoglycerate kinase (PHOSGLYPHOS-RXN), EC 2.7.2.3
   ATP + 3-phospho-D-glycerate -> 3-phospho-D-glyceroyl phosphate + ADP  (chloroplast)
   Genes: KAI7841103.1 or KAI7844575.1

9. glyceraldehyde-3-phosphate dehydrogenase (1.2.1.13-RXN), EC 1.2.1.13
   H+ + NADPH + 3-phospho-D-glyceroyl phosphate -> D-glyceraldehyde 3-phosphate + phosphate + NADP+  (chloroplast)
   Genes: KAI7837751.1 Closed in the default model.

10. D-fructose 6-phosphate:D-glyceraldehyde-3-phosphate glycolaldehydetransferase;transketolase (2TRANSKETO-RXN), EC 2.2.1.1
   D-glyceraldehyde 3-phosphate + beta-D-fructofuranose 6-phosphate -> D-xylulose 5-phosphate + D-erythrose 4-phosphate  (chloroplast)
   Genes: KAI7835555.1

11. ribose-5-phosphate isomerase A;ribose 5-phosphate isomerase (RIB5PISOM-RXN), EC 5.3.1.6
   D-ribulose 5-phosphate -> RIBOSE-5P  (chloroplast)
   Genes: KAI7841747.1

12. triosephosphate isomerase;D-glyceraldehyde-3-phosphate aldose-ketose-isomerase;triose phosphate isomerase;triose-phosphate isomerase (dRXN_TRIOSEPISOMERIZATION-RXN_CHLOROPLAST)
   glycerone phosphate -> D-glyceraldehyde 3-phosphate  (chloroplast)
   Genes: KAI7844483.1 or KAI7844482.1 or KAI7837786.1

13. fructose-1,6-bisphosphatase;fructose 1,6-bisphosphatase;fructose-1,6-biphosphate phosphatase (F16BDEPHOS-RXN), EC 3.1.3.11
   beta-D-fructose 1,6-bisphosphate + H2O -> phosphate + beta-D-fructofuranose 6-phosphate  (chloroplast)
   Genes: KAI7838948.1 or KAI7841302.1 or (KAI7839213.1 and KAI7842573.1)

14. triosephosphate isomerase;D-glyceraldehyde-3-phosphate aldose-ketose-isomerase;triose phosphate isomerase;triose-phosphate isomerase_cytoplasm (dRXN_TRIOSEPISOMERIZATION-RXN_CYTOPLASM)
   D-glyceraldehyde 3-phosphate -> glycerone phosphate  (cytoplasm)
   Genes: KAI7844483.1 or KAI7844482.1

15. triosephosphate isomerase;D-glyceraldehyde-3-phosphate aldose-ketose-isomerase;triose phosphate isomerase;triose-phosphate isomerase_mitochondrion (dRXN_TRIOSEPISOMERIZATION-RXN_MITOCHONDRION)
   D-glyceraldehyde 3-phosphate -> glycerone phosphate  (mitochondrion)
   Genes: KAI7837786.1